Pathway: Starch and sucrose metabolism - Epilithonimonas zeae
KEGG pathway eze00500
Organism: Epilithonimonas zeae (Prokaryotes > Bacteria > Bacteroidota > Epilithonimonas)
Derived from the reference map by orthology, which does not show that the pathway is active here.
Class: Metabolism > Carbohydrate metabolism

## Glycogen biosynthesis, glucose-1P => glycogen/starch (module M00854, complete in this genome)
Step 1: D-Glucose 1-phosphate => UDP-glucose. Reaction R00289. No gene is listed for this step.
Step 2: UDP-glucose => Amylose. Reaction R00292. No gene is listed for this step.
Step 3: From the substrate of step 1: D-Glucose 1-phosphate => ADP-glucose. ATP + D-Glucose 1-phosphate <=> Diphosphate + ADP-glucose (R00948, EC 2.7.7.27). Catalysed by glucose-1-phosphate adenylyltransferase: KI430_05960.
Step 4: ADP-glucose => Amylose. ADP-glucose + Amylose <=> ADP + Amylose (R02421, EC 2.4.1.21). Catalysed by starch synthase: KI430_05965, KI430_16505.
Step 5: Amylose <=> Starch (R02110, EC 2.4.1.18). Catalysed by 1,4-alpha-glucan branching enzyme: glgB (KI430_05970).

## Glycogen degradation, glycogen => glucose-6P (module M00855, partly present)
Step 1: Starch => D-Glucose 1-phosphate. Starch + Orthophosphate <=> Amylose + D-Glucose 1-phosphate (R02111, EC 2.4.1.1). Catalysed by glycogen phosphorylase: glgP (KI430_17295); 4-alpha-glucanotransferase: KI430_09315.
Step 2: D-Glucose 1-phosphate <=> D-Glucose 6-phosphate (R08639, EC 5.4.2.2). Catalysed by phosphoglucomutase: KI430_04755.

## Further reactions
* D-Glucose => D-Glucose 6-phosphate. ATP + D-Glucose <=> ADP + D-Glucose 6-phosphate (R00299, EC 2.7.1.2). Catalysed by glucokinase: KI430_12305.
* D-Glucose 6-phosphate <=> D-Fructose 6-phosphate (R00771, EC 5.3.1.9). Catalysed by glucose-6-phosphate isomerase: pgi (KI430_12705).
* Cellobiose => D-Glucose. Cellobiose + H2O <=> 2 D-Glucose (R00306, EC 3.2.1.21). Catalysed by beta-glucosidase: KI430_00235, KI430_01030, bglX (KI430_01040), bglX (KI430_03200), KI430_04670, KI430_04695, KI430_04725, bglX (KI430_09890), bglX (KI430_17135).
* Cellulose => Cellodextrin. Cellulose + H2O <=> Cellulose + Cellodextrin (R11307, EC 3.2.1.4). Catalysed by endoglucanase: KI430_01080.
* Cellodextrin => Cellobiose + D-Glucose. Cellodextrin + (n-2) H2O <=> (n-2) D-Glucose + Cellobiose (R02887, EC 3.2.1.21). Catalysed by beta-glucosidase: KI430_00235, KI430_01030, bglX, KI430_04670, KI430_04695, KI430_04725.
* Cellodextrin <=> Cellobiose (R11308, EC 3.2.1.4). Catalysed by endoglucanase: KI430_01080.
* Starch => D-Glucose. Starch + H2O <=> D-Glucose + Starch (R01790, EC 3.2.1.3). Catalysed by glucan 1,4-alpha-glucosidase: KI430_07550.
* Starch <=> Dextrin + Maltose (R02112, EC 3.2.1.1). Catalysed by alpha-amylase: KI430_02940, KI430_06200, KI430_10175.
* Maltose => D-Glucose. Maltose + H2O <=> 2 D-Glucose (R00028, EC 3.2.1.20). Catalysed by alpha-glucosidase: KI430_10540.
* Maltose => D-Glucose + Amylose. Amylose + n D-Glucose <=> n Maltose (R05196, EC 2.4.1.25). Catalysed by 4-alpha-glucanotransferase: KI430_09315.
* Dextrin => D-Glucose. Dextrin + H2O <=> D-Glucose + Dextrin (R01791, EC 3.2.1.3). Catalysed by glucan 1,4-alpha-glucosidase: KI430_07550.
* Maltodextrin => Maltose. Maltodextrin + H2O <=> Maltose (R11262, EC 3.2.1.1). Catalysed by alpha-amylase: KI430_02940, KI430_06200, KI430_10175.
* Sucrose => D-Glucose + D-Fructose. Sucrose + H2O <=> D-Fructose + D-Glucose (R00801, EC 3.2.1.20). Catalysed by alpha-glucosidase: KI430_10540.
* D-Fructose => D-Fructose 6-phosphate. ATP + D-Fructose <=> ADP + D-Fructose 6-phosphate (R00760, EC 2.7.1.4). Catalysed by fructokinase: KI430_05375.
* 1,3-beta-D-Glucan => D-Glucose. 1,3-beta-D-Glucan + H2O <=> D-Glucose + 1,3-beta-D-Glucan (R00308, EC 3.2.1.58). Catalysed by glucan 1,3-beta-glucosidase: KI430_00440.
* beta-D-Glucoside => D-Glucose. beta-D-Glucoside + H2O <=> D-Glucose + ROH (R03527, EC 3.2.1.21). Catalysed by beta-glucosidase: KI430_00235, KI430_01030, bglX, KI430_04670, KI430_04695, KI430_04725.

## Modules complete in this genome
* Glycogen biosynthesis, glucose-1P => glycogen/starch (M00854)
